Peptidoglycan biosynthesis in Clavibacter michiganensis subsp. michiganensis NCPPB 382

Class: Cell wall biogenesis. Proteins placed by automatic annotation (unreviewed entries).

Member: D-alanine--D-alanine ligase (EC 6.3.2.4). Genes: ddlA (CMM_0263, A5CMJ9), ddlC (CMM_1346, A5CQN7), ddlB (CMM_2970, A5CVB8)
  2 D-alanine + ATP = D-alanyl-D-alanine + ADP + phosphate + H(+) [RHEA:11224]
Member: UDP-N-acetylmuramate dehydrogenase (EC 1.3.1.98). Genes: murB (CMM_2791, A5CUT8)
  UDP-N-acetyl-alpha-D-muramate + NADP(+) = UDP-N-acetyl-3-O-(1-carboxyvinyl)-alpha-D-glucosamine + NADPH + H(+) [RHEA:12248]
Member: glutamate racemase (EC 5.1.1.3). Genes: murI (CMM_1294, A5CQI6)
  L-glutamate = D-glutamate [RHEA:12813]
Member: UDP-N-acetylmuramoyl-L-alanine--D-glutamate ligase (EC 6.3.2.9). Genes: murD (CMM_1861, A5CS53)
  UDP-N-acetyl-alpha-D-muramoyl-L-alanine + D-glutamate + ATP = UDP-N-acetyl-alpha-D-muramoyl-L-alanyl-D-glutamate + ADP + phosphate + H(+) [RHEA:16429]
Member: UDP-N-acetylglucosamine 1-carboxyvinyltransferase (EC 2.5.1.7). Genes: murA (CMM_1343, A5CQN4)
  phosphoenolpyruvate + UDP-N-acetyl-alpha-D-glucosamine = UDP-N-acetyl-3-O-(1-carboxyvinyl)-alpha-D-glucosamine + phosphate [RHEA:18681]
Member: UDP-N-acetylmuramoyl-tripeptide--D-alanyl-D-alanine ligase (EC 6.3.2.10). Genes: murF (CMM_1863, A5CS55)
  D-alanyl-D-alanine + UDP-N-acetyl-alpha-D-muramoyl-L-alanyl-gamma-D-glutamyl-meso-2,6-diaminopimelate + ATP = UDP-N-acetyl-alpha-D-muramoyl-L-alanyl-gamma-D-glutamyl-meso-2,6-diaminopimeloyl-D-alanyl-D-alanine + ADP + phosphate + H(+) [RHEA:28374]
Member: lipid II isoglutaminyl synthase (glutamine-hydrolyzing) (EC 6.3.5.13); glutaminase (EC 3.5.1.2). Genes: gatD (CMM_1648, A5CRJ1)
  beta-D-GlcNAc-(1->4)-Mur2Ac(oyl-L-Ala-gamma-D-Glu-L-Lys-D-Ala-D-Ala)-di-trans,octa-cis-undecaprenyl diphosphate + L-glutamine + ATP + H2O = beta-D-GlcNAc-(1->4)-Mur2Ac(oyl-L-Ala-D-isoglutaminyl-L-Lys-D-Ala-D-Ala)-di-trans,octa-cis-undecaprenyl diphosphate + L-glutamate + ADP + phosphate + H(+) [RHEA:57928]
  L-glutamine + H2O = L-glutamate + NH4(+) [RHEA:15889]
Member: lipid II isoglutaminyl synthase (glutamine-hydrolyzing) (EC 6.3.5.13). Genes: murX (CMM_1647, A5CRJ0)
  beta-D-GlcNAc-(1->4)-Mur2Ac(oyl-L-Ala-gamma-D-Glu-L-Lys-D-Ala-D-Ala)-di-trans,octa-cis-undecaprenyl diphosphate + L-glutamine + ATP + H2O = beta-D-GlcNAc-(1->4)-Mur2Ac(oyl-L-Ala-D-isoglutaminyl-L-Lys-D-Ala-D-Ala)-di-trans,octa-cis-undecaprenyl diphosphate + L-glutamate + ADP + phosphate + H(+) [RHEA:57928]
  beta-D-GlcNAc-(1->4)-Mur2Ac(oyl-L-Ala-gamma-D-Glu-L-Lys-D-Ala-D-Ala)-di-trans,octa-cis-undecaprenyl diphosphate + ATP = beta-D-GlcNAc-(1->4)-Mur2Ac(oyl-L-Ala-gamma-D-O-P-Glu-L-Lys-D-Ala-D-Ala)-di-trans,octa-cis-undecaprenyl diphosphate + ADP [RHEA:59488]
  beta-D-GlcNAc-(1->4)-Mur2Ac(oyl-L-Ala-gamma-D-O-P-Glu-L-Lys-D-Ala-D-Ala)-di-trans,octa-cis-undecaprenyl diphosphate + NH4(+) = beta-D-GlcNAc-(1->4)-Mur2Ac(oyl-L-Ala-D-isoglutaminyl-L-Lys-D-Ala-D-Ala)-di-trans,octa-cis-undecaprenyl diphosphate + phosphate + H(+) [RHEA:57932]
Other members. Genes: murE (CMM_1864, A5CS56)
